Organism: Rhizobium favelukesii. Proteins placed by automatic annotation (unreviewed entries).

Member: glycine hydroxymethyltransferase (EC 2.1.2.1); D-alanine 2-hydroxymethyltransferase (EC 2.1.2.7). Genes: glyA (LPU83_1465, W6REP2)
  (6R)-5,10-methylene-5,6,7,8-tetrahydrofolate + glycine + H2O = (6S)-5,6,7,8-tetrahydrofolate + L-serine [RHEA:15481]
  (6R)-5,10-methylene-5,6,7,8-tetrahydrofolate + D-alanine + H2O = 2-methylserine + (6S)-5,6,7,8-tetrahydrofolate [RHEA:10064]
Member: methylenetetrahydrofolate reductase (NADH) (EC 1.5.1.54); methylenetetrahydrofolate reductase [NAD(P)H] (EC 1.5.1.20). Genes: metF (LPU83_2757, W6RC37)
  (6S)-5-methyl-5,6,7,8-tetrahydrofolate + NAD(+) = (6R)-5,10-methylene-5,6,7,8-tetrahydrofolate + NADH + H(+) [RHEA:19821]
Member: formate--tetrahydrofolate ligase (EC 6.3.4.3). Genes: fhs (LPU83_2984, W6REA1)
  (6S)-5,6,7,8-tetrahydrofolate + formate + ATP = (6R)-10-formyltetrahydrofolate + ADP + phosphate [RHEA:20221]
Member: methylenetetrahydrofolate dehydrogenase (NADP(+)) (EC 1.5.1.5); methenyltetrahydrofolate cyclohydrolase (EC 3.5.4.9). Genes: folD (LPU83_pLPU83c_0696, W6RQX0)
  (6R)-5,10-methylene-5,6,7,8-tetrahydrofolate + NADP(+) = (6R)-5,10-methenyltetrahydrofolate + NADPH [RHEA:22812]
  (6R)-5,10-methenyltetrahydrofolate + H2O = (6R)-10-formyltetrahydrofolate + H(+) [RHEA:23700]
Member: methenyltetrahydrofolate cyclohydrolase (EC 3.5.4.9); methylenetetrahydrofolate dehydrogenase (NADP(+)) (EC 1.5.1.5). Genes: folD (LPU83_0833, W6RQ81)
  (6R)-5,10-methenyltetrahydrofolate + H2O = (6R)-10-formyltetrahydrofolate + H(+) [RHEA:23700]
  (6R)-5,10-methylene-5,6,7,8-tetrahydrofolate + NADP(+) = (6R)-5,10-methenyltetrahydrofolate + NADPH [RHEA:22812]

Pathway: tetrahydrofolate interconversion (one-carbon metabolism) in Rhizobium favelukesii.
